Organism: Lupinus angustifolius. Proteins placed by automatic annotation (unreviewed entries).

Member: UDP-glucose 4-epimerase (EC 5.1.3.2). Genes: TanjilG_28680 (A0A1J7FZE2), TanjilG_17992 (A0A1J7GE25), TanjilG_15340 (A0A1J7HTV5), TanjilG_22924 (A0A1J7IAF3), TanjilG_04861 (A0A4P1QS37), TanjilG_22135 (A0A4P1QTY5), TanjilG_32066 (A0A4P1RF71)
  UDP-alpha-D-glucose = UDP-alpha-D-galactose [RHEA:22168]
Other members. Genes: TanjilG_14375 (A0A1J7GQ48)

Pathway: galactose metabolism (carbohydrate metabolism) in Lupinus angustifolius.
